Pathway: Ubiquinone and other terpenoid-quinone biosynthesis - Leptospira iowaensis
KEGG pathway liow00130
Organism: Leptospira iowaensis (Prokaryotes > Bacteria > Spirochaetota > Leptospira)
The steps and any description are KEGG's general ones. This genome's genes are matched to them by orthology.
Only part of this genome's gene assignments is listed here.
Class: Metabolism > Metabolism of cofactors and vitamins

Ubiquinone (UQ), also called coenzyme Q, and plastoquinone (PQ) are electron carriers in oxidative phosphorylation and photosynthesis, respectively. The quinoid nucleus of ubiquinone is derived from the shikimate pathway; 4-hydroxybenzoate is directly formed from chorismate in bacteria, while it can be formed from either chorismate or tyrosine in yeast. The following biosynthesis of terpenoid moiety involves reactions of prenylation, decarboxylation, and three hydroxylations alternating with three methylations. The order of these reactions are somewhat different between bacteria and yeast. Phylloquinone (vitamin K1), menaquinone (vitamin K2), and tocopherol (vitamin E) are fat-soluble vitamins. Phylloquinone is a compound present in all photosynthetic plants serving as a cofactor for photosystem I-mediated electron transport. Menaquinone is an obligatory component of the electron-transfer pathway in bacteria.

Reactions
Dehypoxanthine futalosine => Cyclic dehypoxanthine futalosine. Dehypoxanthine futalosine + S-Adenosyl-L-methionine <=> Cyclic dehypoxanthine futalosine + 5'-Deoxyadenosine + L-Methionine (R08588, EC 1.21.98.1). Catalysed by cyclic dehypoxanthinyl futalosine synthase: mqnC (AB3N60_08940).
Cyclic dehypoxanthine futalosine => 1,4-Dihydroxy-6-naphthoate. Cyclic dehypoxanthine futalosine <=> 1,4-Dihydroxy-6-naphthoate + Glycerone (R08589, EC 4.1.99.29). Catalysed by 5,8-dihydroxy-2-naphthoate synthase: AB3N60_17725.
